MapMan bin: Protein biosynthesis > translation initiation > mRNA loading > eIF4F mRNA unwinding complex
Species: Cenchrus purpureus
Database: MapMan bin assignment (PLAZA 5.0)
Identifier: 17.4.2.3
Parent bin: Protein biosynthesis > translation initiation > mRNA loading
Child terms with annotated genes: Protein biosynthesis > translation initiation > mRNA loading > eIF4F mRNA unwinding complex > component eIF4E (2); Protein biosynthesis > translation initiation > mRNA loading > eIF4F mRNA unwinding complex > component eIF4G (5)

Protein biosynthesis > translation initiation > mRNA loading > eIF4F mRNA unwinding complex > component eIF4E (2):
- GWHGAORA030007
- GWHGAORA046387

Protein biosynthesis > translation initiation > mRNA loading > eIF4F mRNA unwinding complex > component eIF4G (5):
- GWHGAORA006677
- GWHGAORA022006
- GWHGAORA022028
- GWHGAORA049095
- GWHGAORA062497
